MapMan bin: Cell division > cell cycle organisation > chromosome segregation > kinetochore proteins > center kinetochore protein (Mis12)
Species: Arabidopsis thaliana
Database: MapMan bin assignment (MapMan store resource 532)
Identifier: 13.2.3.3.3
Parent bin: Cell division > cell cycle organisation > chromosome segregation > kinetochore proteins

Genes assigned to this bin (1):
- MIS12 (minichromosome instability 12 (mis12)-like protein)
